Organism: Coffea canephora
Source: MapMan bin assignment (PLAZA 5.0)

Genes assigned to this bin (1):
- Cc01_g11160

MapMan bin: Secondary metabolism > terpenoids > methylerythritol phosphate (MEP) pathway > 4-hydroxy-3-methylbut-2-enyl diphosphate synthase
Identifier: 9.1.2.7
Parent bin: Secondary metabolism > terpenoids > methylerythritol phosphate (MEP) pathway
